A KEGG organism pathway
Organism: Peribacillus muralis (Prokaryotes > Bacteria > Bacilli > Peribacillus)
Projected from a reference pathway through KEGG orthologs, so not all of it need apply to this organism.

[Reactions]
5-Oxopentanoate <=> Glutarate. 5-Oxopentanoate + NAD+ + H2O <=> Glutarate + NADH + H+ (R02401, EC 1.2.1.20). Catalysed by succinate-semialdehyde dehydrogenase / glutarate-semialdehyde dehydrogenase: gabD (ABE28_002445).
(S)-2-Hydroxyglutarate => 2-Oxoglutarate. (S)-2-Hydroxyglutarate + Quinone <=> 2-Oxoglutarate + Hydroquinone (R12217, EC 1.1.5.13). Catalysed by (S)-2-hydroxyglutarate dehydrogenase: ABE28_011805.
Crotonoyl-CoA => (S)-3-Hydroxybutanoyl-CoA. (S)-3-Hydroxybutanoyl-CoA <=> Crotonoyl-CoA + H2O (R03026, EC 4.2.1.17). Catalysed by enoyl-CoA hydratase: ABE28_005120.
(S)-3-Hydroxybutanoyl-CoA <=> Acetoacetyl-CoA. (S)-3-Hydroxybutanoyl-CoA + NAD+ <=> Acetoacetyl-CoA + NADH + H+ (R01975, EC 1.1.1.35). Catalysed by 3-hydroxyacyl-CoA dehydrogenase: ABE28_002795.
Acetoacetyl-CoA => Acetyl-CoA. 2 Acetyl-CoA <=> CoA + Acetoacetyl-CoA (R00238, EC 2.3.1.9). Catalysed by acetyl-CoA C-acetyltransferase: ABE28_018515, ABE28_008500, ABE28_010090, ABE28_010100, ABE28_023020.
[Dihydrolipoyllysine-residue succinyltransferase] S-glutaryldihydrolipoyllysine => Glutaryl-CoA. Glutaryl-CoA + Enzyme N6-(dihydrolipoyl)lysine <=> CoA + [Dihydrolipoyllysine-residue succinyltransferase] S-glutaryldihydrolipoyllysine (R02571, EC 2.3.1.61). Catalysed by 2-oxoglutarate dehydrogenase E2 component (dihydrolipoamide succinyltransferase): ABE28_012970.
Enzyme N6-(dihydrolipoyl)lysine => Enzyme N6-(lipoyl)lysine. Enzyme N6-(dihydrolipoyl)lysine + NAD+ <=> Enzyme N6-(lipoyl)lysine + NADH + H+ (R07618, EC 1.8.1.4). Catalysed by dihydrolipoyl dehydrogenase: ABE28_014870, ABE28_005390, ABE28_007160.
Cadaverine => 5-Aminopentanal. Cadaverine + 2-Oxoglutarate <=> 5-Aminopentanal + L-Glutamate (R12214, EC 2.6.1.82). Catalysed by putrescine aminotransferase: ABE28_014315.
L-Lysine <=> (3S)-3,6-Diaminohexanoate (R00461, EC 5.4.3.2). Catalysed by lysine 2,3-aminomutase: ABE28_013255, ABE28_018470.
Acetoacetate + Butanoyl-CoA => Acetoacetyl-CoA. Butanoyl-CoA + Acetoacetate <=> Butanoic acid + Acetoacetyl-CoA (R01365, EC 2.8.3.9). Catalysed by acetate CoA/acetoacetate CoA-transferase alpha subunit: ABE28_013280, ABE28_018450; acetate CoA/acetoacetate CoA-transferase beta subunit: ABE28_018445, ABE28_013275.
D-Lysine <=> 6-Amino-2-oxohexanoate. D-Lysine + 2-Oxo acid <=> 6-Amino-2-oxohexanoate + D-Amino acid (R02851, EC 2.6.1.21). Catalysed by D-alanine transaminase: ABE28_017470.
4-Trimethylammoniobutanal => 4-Trimethylammoniobutanoate. 4-Trimethylammoniobutanal + NAD+ + H2O <=> 4-Trimethylammoniobutanoate + NADH + H+ (R03283, EC 1.2.1.3). Catalysed by aldehyde dehydrogenase (NAD+): ABE28_017555, ABE28_022210, ABE28_002625, ABE28_013555, ABE28_006590, ABE28_005130.

The pathway described above: Lysine degradation - Peribacillus muralis
KEGG pathway bmur00310
Class: Metabolism > Amino acid metabolism
